Clusters of the STRING functional association network
Organism: Phaeobacter gallaeciensis DSM 26640

Mixed, incl. Prosthetic group metabolic process, and 4Fe-4S binding domain: GAL_RS03160, GAL_RS03165, GAL_RS03170, GAL_RS03175, GAL_RS03180, apbC, GAL_RS03190, GAL_RS03195, GAL_RS03200, GAL_RS03205, GAL_RS03210, GAL_RS03215, GAL_RS03220, fdh3B, GAL_RS03230, GAL_RS03235, GAL_RS03240, GAL_RS03245, GAL_RS04165, fdhF, GAL_RS06150, GAL_RS06155, GAL_RS08045, moaC, GAL_RS08395, GAL_RS10310, moaA, GAL_RS12635, GAL_RS15540, GAL_RS15545, mobB, mobA, fdhD, GAL_RS15565, GAL_RS15570, moaB, GAL_RS15720, moaD
Mixed, incl. Methane metabolism, and WD repeat: GAL_RS03160, GAL_RS03165, GAL_RS03170, GAL_RS03175, GAL_RS03180, apbC, GAL_RS03190, GAL_RS03195, GAL_RS03200, GAL_RS03205, GAL_RS03210, GAL_RS03215, GAL_RS03220, fdh3B, GAL_RS03230, GAL_RS03235, GAL_RS03240, GAL_RS03245, GAL_RS04165, fdhF, GAL_RS10310
Mixed, incl. 4Fe-4S binding domain, and Methane metabolism: GAL_RS03175, GAL_RS03180, GAL_RS03190, GAL_RS03195, GAL_RS03200, GAL_RS03205, GAL_RS03210, GAL_RS03215, GAL_RS03220, fdh3B, GAL_RS03230, GAL_RS03235, GAL_RS04165, fdhF, GAL_RS10310
Mixed, incl. 4Fe-4S binding domain, and Molybdenum cofactor guanylyltransferase activity: GAL_RS03195, GAL_RS03200, GAL_RS03205, GAL_RS03210, GAL_RS03215
Formate dehydrogenase (NAD+) activity, and SLBB domain: GAL_RS03220, fdh3B, GAL_RS03230, GAL_RS04165, fdhF
Prosthetic group metabolic process: GAL_RS08045, moaC, GAL_RS08395, moaA, GAL_RS12635, GAL_RS15540, GAL_RS15545, mobB, mobA, fdhD, GAL_RS15565, GAL_RS15570, moaB, GAL_RS15720, moaD
Sulfur relay system: GAL_RS08045, moaC, GAL_RS08395, moaA, GAL_RS12635, moaB, GAL_RS15720, moaD
Molybdenum cofactor biosynthesis: GAL_RS15540, GAL_RS15545, mobB, mobA, fdhD
Sulfur metabolism, and Sulphur transport: GAL_RS02625, GAL_RS02630, GAL_RS02635, GAL_RS04455, GAL_RS05940, GAL_RS06205, GAL_RS06450, GAL_RS06455, GAL_RS06460, GAL_RS06465, GAL_RS06470, GAL_RS06480, GAL_RS09870, GAL_RS10525, soxC, soxB, soxA, soxZ, soxY, soxX, GAL_RS10560, GAL_RS10565, GAL_RS10570, GAL_RS10575, GAL_RS10580, GAL_RS12130, GAL_RS12170, GAL_RS14310, GAL_RS15860, GAL_RS16155, cysQ
Sulfur metabolism, and Sulphur transport: GAL_RS10525, soxC, soxB, soxA, soxZ, soxY, soxX, GAL_RS10560, GAL_RS10565, GAL_RS10570, GAL_RS10575, GAL_RS10580, GAL_RS12130, GAL_RS12170, GAL_RS14310, GAL_RS16155
Sulfur metabolism, and Thioredoxin-like domain: GAL_RS10525, soxC, soxB, soxA, soxZ, soxY, soxX, GAL_RS10560, GAL_RS10570, GAL_RS10580, GAL_RS16155
Sulfur oxidation, and Cytochrome c: GAL_RS10525, soxC, soxA, soxZ, soxY, soxX
Sulfur metabolism, and ferredoxin-NADP+ reductase activity: GAL_RS02625, GAL_RS02630, GAL_RS02635, GAL_RS06205, GAL_RS06450, GAL_RS06455, GAL_RS06460, GAL_RS06465, GAL_RS06470, GAL_RS06480, GAL_RS09870
Sulfate assimilation, and ferredoxin-NADP+ reductase activity: GAL_RS06450, GAL_RS06455, GAL_RS06460, GAL_RS06465, GAL_RS06470
Sulfur metabolism: GAL_RS02625, GAL_RS02630, GAL_RS02635, GAL_RS06205, GAL_RS09870
Mixed, incl. Response to oxidative stress, and Helix_turn_helix multiple antibiotic resistance protein: GAL_RS01200, GAL_RS01205, GAL_RS01655, GAL_RS01830, GAL_RS01835, GAL_RS01840, GAL_RS02090, GAL_RS03480, GAL_RS03485, GAL_RS03490, trxC, GAL_RS04035, GAL_RS04040, GAL_RS04045, GAL_RS04050, GAL_RS04055, GAL_RS21885, trxB, Gal_01116, GAL_RS05440, GAL_RS05445, GAL_RS05450, GAL_RS05455, GAL_RS05655, katG, GAL_RS07225, GAL_RS08845, GAL_RS09275, GAL_RS09280, GAL_RS09290, GAL_RS09445, chrA, GAL_RS10140, GAL_RS12970, GAL_RS14855, GAL_RS15445, GAL_RS15850, cueR, GAL_RS15925, GAL_RS15940, GAL_RS15945, GAL_RS15950, GAL_RS16085, GAL_RS16090, msrQ, msrP, GAL_RS16450, GAL_RS16995, GAL_RS17000, msrB, msrA, trxA
Mixed, incl. Response to oxidative stress, and Thioredoxin domain: GAL_RS01200, GAL_RS01205, GAL_RS01655, GAL_RS01830, GAL_RS01835, GAL_RS01840, GAL_RS02090, GAL_RS03480, GAL_RS03485, GAL_RS03490, trxC, GAL_RS21885, trxB, GAL_RS05445, GAL_RS05455, GAL_RS05655, katG, GAL_RS07225, GAL_RS08845, GAL_RS09275, GAL_RS09280, GAL_RS09290, GAL_RS09445, chrA, GAL_RS10140, GAL_RS12970, GAL_RS14855, GAL_RS15445, GAL_RS15850, cueR, GAL_RS15925, GAL_RS15940, GAL_RS15945, GAL_RS15950, GAL_RS16085, GAL_RS16090, msrQ, msrP, GAL_RS16450, msrB, msrA, trxA
ATP synthesis: atpB, atpE, GAL_RS01010, GAL_RS01015, GAL_RS04295, atpA, atpG, atpD, GAL_RS04315, GAL_RS04380
Mixed, incl. Response to oxidative stress, and Thioredoxin domain: GAL_RS01830, GAL_RS01835, GAL_RS01840, GAL_RS03480, GAL_RS03485, GAL_RS03490, trxC, GAL_RS21885, trxB, GAL_RS05445, GAL_RS05455, GAL_RS05655, katG, GAL_RS07225, GAL_RS09445, GAL_RS12970, GAL_RS14855, GAL_RS15445, GAL_RS15850, GAL_RS15940, GAL_RS15945, GAL_RS15950, GAL_RS16085, GAL_RS16090, msrQ, msrP, GAL_RS16450, msrB, msrA, trxA
Mixed, incl. Response to oxidative stress, and Thioredoxin domain: GAL_RS03480, GAL_RS03485, GAL_RS03490, trxC, trxB, GAL_RS05445, GAL_RS05455, GAL_RS05655, katG, GAL_RS07225, GAL_RS09445, GAL_RS12970, GAL_RS14855, GAL_RS15445, GAL_RS15940, GAL_RS15945, GAL_RS15950, msrQ, msrP, GAL_RS16450, msrB, msrA, trxA
Response to oxidative stress, and Thioredoxin domain: trxC, trxB, GAL_RS05445, GAL_RS05455, GAL_RS05655, katG, GAL_RS07225, GAL_RS09445, GAL_RS12970, GAL_RS14855, GAL_RS15445, msrQ, msrP, GAL_RS16450, msrB, msrA, trxA
Reactive oxygen species metabolic process, and Thioredoxin domain: trxC, trxB, GAL_RS05445, GAL_RS05455, GAL_RS05655, katG, GAL_RS07225, GAL_RS09445, GAL_RS12970, GAL_RS15445, GAL_RS16450, trxA
Reactive oxygen species metabolic process: GAL_RS05445, GAL_RS05455, GAL_RS05655, katG, GAL_RS07225, GAL_RS12970
Thioredoxin domain, and Response to superoxide: trxC, trxB, GAL_RS09445, GAL_RS15445, GAL_RS16450, trxA
Proton-transporting ATP synthase complex, catalytic core F(1): GAL_RS04295, atpA, atpG, atpD, GAL_RS04315
Oxidoreductase activity, acting on a sulfur group of donors, disulfide as acceptor, and Protein repair: GAL_RS14855, msrQ, msrP, msrB, msrA
Mixed, incl. Protein of unknown function (DUF1328), and Ferric iron binding: GAL_RS03480, GAL_RS03485, GAL_RS03490, GAL_RS15940, GAL_RS15945, GAL_RS15950
Zinc-binding dehydrogenase, and DJ-1/PfpI family: GAL_RS01830, GAL_RS01835, GAL_RS01840, GAL_RS16085, GAL_RS16090
Mixed, incl. Haloacid dehalogenase-like hydrolase, and Low molecular weight phosphatase family: GAL_RS01200, GAL_RS01205, GAL_RS01655, GAL_RS02090, GAL_RS08845, GAL_RS09275, GAL_RS09280, GAL_RS09290, chrA, GAL_RS10140, cueR, GAL_RS15925
Mixed, incl. Haloacid dehalogenase-like hydrolase, and Helix_turn_helix, mercury resistance: GAL_RS01200, GAL_RS01205, GAL_RS01655, GAL_RS02090, cueR, GAL_RS15925
Mixed, incl. Low molecular weight phosphatase family, and Oxidoreductase activity, acting on the CH-OH group of donors, quinone or similar compound as acceptor: GAL_RS08845, GAL_RS09275, GAL_RS09280, GAL_RS09290, chrA, GAL_RS10140
Helix_turn_helix multiple antibiotic resistance protein: GAL_RS04050, GAL_RS04055, GAL_RS05440, GAL_RS05450, GAL_RS16995, GAL_RS17000
Mixed, incl. Cytochrome complex assembly, and tRNA thio-modification: GAL_RS07180, ruvX, ccmI, GAL_RS07215, GAL_RS07220, GAL_RS07320, ccmA, ccmB, ccmC, ccmD, GAL_RS07345, GAL_RS07975, ccmE, GAL_RS07995, GAL_RS08000, GAL_RS08005, GAL_RS08010, GAL_RS10025, GAL_RS10030
Cytochrome complex assembly, and Phosphate acyltransferases: GAL_RS07320, ccmA, ccmB, ccmC, ccmD, GAL_RS07345, GAL_RS07975, ccmE, GAL_RS07995, GAL_RS08000, GAL_RS08005, GAL_RS08010
Cytochrome c-type biogenesis: ccmA, ccmB, ccmC, ccmD, GAL_RS07345
Mixed, incl. YqgF/RNase H-like domain, and Cytochrome complex assembly: GAL_RS07180, ruvX, ccmI, GAL_RS07215, GAL_RS07220
Mixed, incl. Ferric-uptake regulator, and ABC transporter, BtuC-like: phaZ, phaC, GAL_RS06390, phaR, GAL_RS06440, GAL_RS09260, fur, GAL_RS12560, fur-2, GAL_RS16305, GAL_RS16310, GAL_RS16315, GAL_RS16325, GAL_RS16330, GAL_RS16335, GAL_RS16340
Mixed, incl. Lipid degradation, and Alpha/Beta hydrolase fold: phaZ, phaC, GAL_RS06390, phaR, GAL_RS09260
ABC transporter, BtuC-like, and Response to metal ion: GAL_RS06440, GAL_RS16325, GAL_RS16330, GAL_RS16335, GAL_RS16340
Mostly uncharacterized, incl. Glycosyl transferase family 2, and Heme oxygenase (decyclizing) activity: GAL_RS00600, GAL_RS00605, GAL_RS00610, GAL_RS02395, GAL_RS02740, GAL_RS03305, GAL_RS03420, GAL_RS03880, GAL_RS22875, GAL_RS04010, GAL_RS04030, GAL_RS04155, GAL_RS04840, GAL_RS05130, GAL_RS05135, GAL_RS05140, GAL_RS05765, GAL_RS05965, GAL_RS05985, GAL_RS06245, GAL_RS06250, GAL_RS06445, GAL_RS07245, GAL_RS22885, GAL_RS08195, GAL_RS08250, GAL_RS08260, GAL_RS09470, GAL_RS11555, GAL_RS11590, GAL_RS12040, GAL_RS12985, GAL_RS13340, GAL_RS13845, GAL_RS14500, GAL_RS14675, GAL_RS17405, GAL_RS17665
